A KEGG organism pathway
Organism: Chlorobium limicola (Prokaryotes > Bacteria > Chlorobiota > Chlorobium)
Genes are placed on KEGG's reference pathway by orthology. The organism may not use every step.

[Reaction sequence 1 (genes listed for only part of it)]
1) Pyruvate + Thiamin diphosphate => 2-(alpha-Hydroxyethyl)thiamine diphosphate. Reaction R00014. No gene is listed for this step.
2) 2-(alpha-Hydroxyethyl)thiamine diphosphate + Enzyme N6-(lipoyl)lysine => [Dihydrolipoyllysine-residue acetyltransferase] S-acetyldihydrolipoyllysine + Thiamin diphosphate. Reaction R03270. No gene is listed for this step.
3) [Dihydrolipoyllysine-residue acetyltransferase] S-acetyldihydrolipoyllysine <=> Acetyl-CoA + Enzyme N6-(dihydrolipoyl)lysine. Reaction R02569. No gene is listed for this step.
Alternative to steps 1-3: Pyruvate => Acetyl-CoA. Pyruvate + CoA + NAD+ <=> Acetyl-CoA + CO2 + NADH + H+ (R00209, EC 1.2.1.104). Catalysed by dihydrolipoyl dehydrogenase: Clim_1379, Clim_1494. Alternatively: 2 Reduced ferredoxin + Acetyl-CoA + CO2 + 2 H+ <=> 2 Oxidized ferredoxin + Pyruvate + CoA (R01196, EC 1.2.7.1, 1.2.7.11). Catalysed by 2-oxoglutarate/2-oxoacid ferredoxin oxidoreductase subunit alpha: Clim_0204, Clim_1123; 2-oxoglutarate/2-oxoacid ferredoxin oxidoreductase subunit beta: Clim_0203, Clim_1124; pyruvate-ferredoxin/flavodoxin oxidoreductase: Clim_0618. Alternatively: Pyruvate + CoA + Oxidized flavodoxin <=> Acetyl-CoA + CO2 + Reduced flavodoxin (R10866, EC 1.2.8.1). Catalysed by pyruvate-ferredoxin/flavodoxin oxidoreductase: Clim_0618.
4) Enzyme N6-(dihydrolipoyl)lysine <=> Enzyme N6-(lipoyl)lysine. Enzyme N6-(dihydrolipoyl)lysine + NAD+ <=> Enzyme N6-(lipoyl)lysine + NADH + H+ (R07618, EC 1.8.1.4). Catalysed by dihydrolipoyl dehydrogenase: Clim_1379, Clim_1494.

[Reaction sequence 2]
1) Phosphoenolpyruvate + CO2 => Oxaloacetate. Orthophosphate + Oxaloacetate <=> H2O + Phosphoenolpyruvate + CO2 (R00345, EC 4.1.1.31). Catalysed by phosphoenolpyruvate carboxylase: Clim_0606.
2) Oxaloacetate <=> (S)-Malate. (S)-Malate + NAD+ <=> Oxaloacetate + NADH + H+ (R00342, EC 1.1.1.37). Catalysed by malate dehydrogenase: Clim_1713.

[Further reactions]
Pyruvate <=> Phosphoenolpyruvate. ATP + Pyruvate + Orthophosphate <=> AMP + Phosphoenolpyruvate + Diphosphate (R00206, EC 2.7.9.1). Catalysed by pyruvate, orthophosphate dikinase: Clim_0457.
Acetyl phosphate <=> Acetate. ATP + Acetate <=> ADP + Acetyl phosphate (R00315, EC 2.7.2.1). Catalysed by acetate kinase: Clim_1325.
Acetyl phosphate => Acetate. Acetyl phosphate + H2O <=> Acetate + Orthophosphate (R00317, EC 3.6.1.7). Catalysed by acylphosphatase: Clim_0086.
Acetate <=> Acetyl adenylate. ATP + Acetate <=> Diphosphate + Acetyl adenylate (R00316, EC 6.2.1.1). Catalysed by acetyl-CoA synthetase: Clim_0597.
Acetyl adenylate <=> Acetyl-CoA. Acetyl adenylate + CoA <=> AMP + Acetyl-CoA (R00236, EC 6.2.1.1). Catalysed by acetyl-CoA synthetase: Clim_0597.
Acetyl-CoA => (R)-2-Hydroxybutane-1,2,4-tricarboxylate. Acetyl-CoA + H2O + 2-Oxoglutarate <=> (R)-2-Hydroxybutane-1,2,4-tricarboxylate + CoA (R00271, EC 2.3.3.14). Catalysed by homocitrate synthase NifV: Clim_0690.
(S)-Malate <=> Pyruvate. (S)-Malate + NAD+ <=> Pyruvate + CO2 + NADH + H+ (R00214, EC 1.1.1.38). Catalysed by malate dehydrogenase (oxaloacetate-decarboxylating): Clim_1316.
Pyruvate => Oxaloacetate. ATP + Pyruvate + HCO3- <=> ADP + Orthophosphate + Oxaloacetate (R00344, EC 6.4.1.1). Catalysed by pyruvate carboxylase: Clim_1376; pyruvate carboxylase subunit B: Clim_0808.
Acetate <=> Acetyl-CoA. Succinyl-CoA + Acetate <=> Acetyl-CoA + Succinate (R10343, EC 2.8.3.18). Catalysed by succinyl-CoA:acetate CoA-transferase: Clim_1025.
Acetyl-CoA => Malonyl-CoA. ATP + Acetyl-CoA + HCO3- <=> ADP + Orthophosphate + Malonyl-CoA (R00742, EC 6.4.1.2). Catalysed by acetyl-CoA carboxylase, biotin carboxylase subunit: Clim_0198; acetyl-CoA carboxylase carboxyl transferase subunit alpha: Clim_0202; acetyl-CoA carboxylase carboxyl transferase subunit beta: Clim_0403; acetyl-CoA carboxylase biotin carboxyl carrier protein: Clim_0199.
Acetyl-CoA => alpha-Isopropylmalate. alpha-Isopropylmalate + CoA <=> Acetyl-CoA + 3-Methyl-2-oxobutanoic acid + H2O (R01213, EC 2.3.3.13). Catalysed by 2-isopropylmalate synthase: Clim_2319, Clim_0735.
(R)-Lactate => Pyruvate. (R)-Lactate + 2 Ferricytochrome c <=> Pyruvate + 2 Ferrocytochrome c + 2 H+ (R00197, EC 1.1.2.4). Catalysed by D-lactate dehydrogenase (cytochrome): Clim_0530.
Oxaloacetate <=> Phosphoenolpyruvate. GTP + Oxaloacetate <=> GDP + Phosphoenolpyruvate + CO2 (R00431, EC 4.1.1.32). Catalysed by phosphoenolpyruvate carboxykinase (GTP): Clim_0031.
Oxaloacetate <=> Phosphoenolpyruvate. ITP + Oxaloacetate <=> IDP + Phosphoenolpyruvate + CO2 (R00726, EC 4.1.1.32). Catalysed by phosphoenolpyruvate carboxykinase (GTP): Clim_0031.
Oxaloacetate => Pyruvate. Oxaloacetate + 2 Sodium cation <=> Pyruvate + CO2 + 2 Sodium cation (R12212, EC 7.2.4.2). Catalysed by oxaloacetate decarboxylase (Na+ extruding) subunit gamma: Clim_0807; carboxybiotin decarboxylase: Clim_0809, Clim_0886.
(S)-Malate <=> Fumarate. (S)-Malate <=> Fumarate + H2O (R01082, EC 4.2.1.2). Catalysed by fumarate hydratase, class I: Clim_0804; fumarate hydratase, class II: Clim_0795.
Acetaldehyde <=> Acetate. Acetaldehyde + NAD+ + H2O <=> Acetate + NADH + H+ (R00710, EC 1.2.1.3). Catalysed by aldehyde dehydrogenase (NAD+): Clim_2085.

The pathway described above: Pyruvate metabolism - Chlorobium limicola
KEGG pathway cli00620
Class: Metabolism > Carbohydrate metabolism

[Modules complete in this genome]
CAM (Crassulacean acid metabolism), dark (M00168)
Pyruvate oxidation, pyruvate => acetyl-CoA (M00307)
